Folate metabolism in Lachnospiraceae nov ERR2230057
Subsystem of AGORA2 Lachnospiraceae nov ERR2230057, a genome-scale metabolic model of Lachnospiraceae nov ERR2230057, version 2.01. It holds 11 reactions and 7 genes.
Reactions are grouped by the subsystem they have in other AGORA2 strains.

1. alkaline phosphatase (Dihydroneopterin) (AKP1), EC 3.1.3.1
   7,8-dihydroneopterin 3-triphosphate(4-) + 3 H2O → Dihydroneopterin + 2 H+ + 3 phosphate  (cytoplasm)
   Genes: ERR2230057.contigs.RAST.CDS.1791

2. dihydrofolate synthase (DHFS), EC 6.3.2.12
   ATP + Dihydropteroate + L-glutamate → ADP + 7,8-Dihydrofolate + H+ + phosphate  (cytoplasm)
   Genes: ERR2230057.contigs.RAST.CDS.360 and ERR2230057.contigs.RAST.CDS.360

3. dihydrofolate reductase (DHFOR2), EC 1.5.1.3
   7,8-Dihydrofolate + NADP+ ⇌ Folate + NADPH  (cytoplasm)
   Genes: ERR2230057.contigs.RAST.CDS.2543

4. Dihydrofolate Reductase (DHFR), EC 1.5.1.3
   7,8-Dihydrofolate + H+ + NADPH ⇌ NADP+ + 5,6,7,8-Tetrahydrofolate  (cytoplasm)
   Genes: ERR2230057.contigs.RAST.CDS.2543

5. TetrahydrofolateL-glutamate gamma-ligase (ADP-forming) (FPGS_tm), EC 6.3.2.17
   ATP + L-glutamate + 5,6,7,8-Tetrahydrofolate → ADP + H+ + phosphate + Tetrahydrofolyl-[Glu](2)  (cytoplasm)
   Genes: ERR2230057.contigs.RAST.CDS.360 and ERR2230057.contigs.RAST.CDS.360

6. Formate-Tetrahydrofolate Ligase (FTHFL), EC 6.3.2.17
   ATP + Formate + 5,6,7,8-Tetrahydrofolate → 10-Formyltetrahydrofolate + ADP + phosphate  (cytoplasm)
   Genes: ERR2230057.contigs.RAST.CDS.3185

7. Folylpolyglutamate Synthetase (10Fthf) (FPGS7), EC 6.3.2.17
   10-Formyltetrahydrofolate + ATP + 4 L-glutamate → 10-formyltetrahydrofolate-[Glu](5) + ADP + 3 H2O + H+ + phosphate  (cytoplasm)
   Genes: ERR2230057.contigs.RAST.CDS.360 and ERR2230057.contigs.RAST.CDS.360

8. Methenyltetrahydrofolate Cyclohydrolase (MTHFC), EC 3.5.4.9
   H2O + 5,10-Methenyltetrahydrofolate ⇌ 10-Formyltetrahydrofolate + H+  (cytoplasm)
   Genes: ERR2230057.contigs.RAST.CDS.3185 or (ERR2230057.contigs.RAST.CDS.3184 and ERR2230057.contigs.RAST.CDS.3184)

9. 5-Formethyltetrahydrofolate Cyclo-Ligase (FTHFCL), EC 6.3.3.2
   5-formyltetrahydrofolate(2-) + ATP → ADP + 5,10-Methenyltetrahydrofolate + phosphate  (cytoplasm)
   Genes: ERR2230057.contigs.RAST.CDS.3130

10. Methylenetetrahydrofolate Dehydrogenase (NADP) (MTHFD), EC 1.5.1.5
   5,10-Methylenetetrahydrofolate + NADP+ ⇌ 5,10-Methenyltetrahydrofolate + NADPH  (cytoplasm)
   Genes: ERR2230057.contigs.RAST.CDS.3184 and ERR2230057.contigs.RAST.CDS.3184

11. methylenetetrahydrofolate reductase NADPH2 (METFR), EC 1.5.1.20
   5-Methyltetrahydrofolate + NADP+ ⇌ 2 H+ + 5,10-Methylenetetrahydrofolate + NADPH  (cytoplasm)
   Genes: ERR2230057.contigs.RAST.CDS.2345